One subsystem of EMBL GEMs Acidiphilium angustum ATCC 35903, a genome-scale metabolic model of Acidiphilium angustum ATCC 35903: 3 reactions and 2 genes.
The model file names no subsystems; reactions are grouped by the subsystem or pathway that their identifiers have in BiGG, VMH, KEGG or MetaCyc, so a group may be only a fragment of its pathway.

- D-Fructose 1-phosphate <=> Dihydroxyacetone phosphate + D-Glyceraldehyde in the cytosol. D Fructose 1 phosphate D glyceraldehyde 3 phosphate lyase (EC 4.1.2.13), encoded by WP_029311240.1.
- H+ [extracellular space] + L-Rhamnose [extracellular space] => H+ [cytosol] + L-Rhamnose [cytosol]. L-rhamnose transport via proton symport, no gene assigned.
- NAD+ + D-Sorbitol => D-Fructose + H+ + NADH in the cytosol. D sorbitol dehydrogenase  D fructose producing (EC 1.1.1.15), encoded by WP_029312898.1.

Genes: WP_029311240.1, WP_029312898.1

Subsystem: Fructose and mannose metabolism